A KEGG organism pathway
Organism: Staphylococcus edaphicus (Prokaryotes > Bacteria > Bacilli > Staphylococcus)
Genes are placed on KEGG's reference pathway by orthology. The organism may not use every step.

Reactions:
Chloroacetic acid => Glycolate. Chloroacetic acid + H2O <=> Glycolate + Hydrochloric acid (R05287, EC 3.8.1.2). Catalysed by 2-haloacid dehalogenase: MNY58_02010.
4-Chlorocatechol => 5-Chloro-2-hydroxymuconic semialdehyde. 4-Chlorocatechol + Oxygen <=> 5-Chloro-2-hydroxymuconic semialdehyde (R05406, EC 1.13.11.2). Catalysed by catechol 2,3-dioxygenase: MNY58_02075, MNY58_08655.

Name of this pathway: Chlorocyclohexane and chlorobenzene degradation - Staphylococcus edaphicus
KEGG pathway seda00361
Class: Metabolism > Xenobiotics biodegradation and metabolism
